Organism: Pseudalgibacter alginicilyticus. Proteins placed by automatic annotation (unreviewed entries).

Member: UDP-3-O-(3-hydroxymyristoyl)glucosamine N-acyltransferase (EC 2.3.1.191). Genes: lpxD (APS56_02035, A0A0N7HY17), lpxD (APS56_13855, A0A0P0CTG1)
  a UDP-3-O-[(3R)-3-hydroxyacyl]-alpha-D-glucosamine + a (3R)-hydroxyacyl-[ACP] = a UDP-2-N,3-O-bis[(3R)-3-hydroxyacyl]-alpha-D-glucosamine + holo-[ACP] + H(+) [RHEA:53836]

Pathway: LPS lipid A biosynthesis (bacterial outer membrane biogenesis) in Pseudalgibacter alginicilyticus.
